A KEGG organism pathway
Organism: Rhodococcus aetherivorans (Prokaryotes > Bacteria > Actinomycetota > Rhodococcus)
Derived from the reference map by orthology, which does not show that the pathway is active here.

Reaction sequence 1:
(1) Phosphatidate => CDP-diacylglycerol. CTP + Phosphatidate <=> Diphosphate + CDP-diacylglycerol (R01799, EC 2.7.7.41). Catalysed by phosphatidate cytidylyltransferase: AAT18_11510.
(2) CDP-diacylglycerol => Phosphatidylserine. CDP-diacylglycerol + L-Serine <=> CMP + Phosphatidylserine (R01800, EC 2.7.8.8). Catalysed by CDP-diacylglycerol---serine O-phosphatidyltransferase: AAT18_19990.
(3) Phosphatidylserine => Phosphatidylethanolamine. Phosphatidylserine <=> Phosphatidylethanolamine + CO2 (R02055, EC 4.1.1.65). Catalysed by phosphatidylserine decarboxylase: AAT18_19985.

Further reactions:
  1,2-Diacyl-sn-glycerol => Phosphatidate. ATP + 1,2-Diacyl-sn-glycerol <=> ADP + Phosphatidate (R02240, EC 2.7.1.107). Catalysed by diacylglycerol kinase (ATP): AAT18_11890.
  sn-Glycero-3-phosphocholine => sn-Glycerol 3-phosphate + Choline. sn-Glycero-3-phosphocholine + H2O <=> Choline + sn-Glycerol 3-phosphate (R01030, EC 3.1.4.46). Catalysed by glycerophosphoryl diester phosphodiesterase: AAT18_00870.
  sn-Glycerol 3-phosphate <=> Glycerone phosphate. sn-Glycerol 3-phosphate + NAD+ <=> Glycerone phosphate + NADH + H+ (R00842, EC 1.1.1.94). Catalysed by glycerol-3-phosphate dehydrogenase (NAD(P)+): AAT18_16265.
  sn-Glycerol 3-phosphate <=> Glycerone phosphate. sn-Glycerol 3-phosphate + NADP+ <=> Glycerone phosphate + NADPH + H+ (R00844, EC 1.1.1.94). Catalysed by glycerol-3-phosphate dehydrogenase (NAD(P)+): AAT18_16265.
  sn-Glycerol 3-phosphate <=> Glycerone phosphate. sn-Glycerol 3-phosphate + FAD <=> Glycerone phosphate + FADH2 (R00848, EC 1.1.5.3). Catalysed by glycerol-3-phosphate dehydrogenase: AAT18_11905, AAT18_17490.
  sn-Glycerol 3-phosphate => 1-Acyl-sn-glycerol 3-phosphate. sn-Glycerol 3-phosphate + Acyl-CoA <=> 1-Acyl-sn-glycerol 3-phosphate + CoA (R00851, EC 2.3.1.15). Catalysed by glycerol-3-phosphate O-acyltransferase: AAT18_05785.
  Ethanolamine <=> Acetaldehyde. Ethanolamine <=> Acetaldehyde + Ammonia (R00749, EC 4.3.1.7). Catalysed by ethanolamine ammonia-lyase large subunit: AAT18_18415.
  sn-Glycero-3-phosphoethanolamine => Ethanolamine + sn-Glycerol 3-phosphate. sn-Glycero-3-phosphoethanolamine + H2O <=> Ethanolamine + sn-Glycerol 3-phosphate (R01470, EC 3.1.4.46). Catalysed by glycerophosphoryl diester phosphodiesterase: AAT18_00870.
  CDP-diacylglycerol => Phosphatidylglycerophosphate. CDP-diacylglycerol + sn-Glycerol 3-phosphate <=> CMP + Phosphatidylglycerophosphate (R01801, EC 2.7.8.5). Catalysed by CDP-diacylglycerol---glycerol-3-phosphate 3-phosphatidyltransferase: AAT18_11830.
  CDP-diacylglycerol + Phosphatidylglycerol => Cardiolipin. Phosphatidylglycerol + CDP-diacylglycerol <=> Cardiolipin + CMP (R02030, EC 2.7.8.41). Catalysed by cardiolipin synthase (CMP-forming): AAT18_14165.

The pathway described above: Glycerophospholipid metabolism - Rhodococcus aetherivorans
KEGG pathway rav00564
Class: Metabolism > Lipid metabolism

Modules complete in this genome:
  Phosphatidylethanolamine (PE) biosynthesis, PA => PS => PE (M00093)
